One subsystem of EMBL GEMs Myroides injenensis M09 0166, a genome-scale metabolic model of Myroides injenensis M09 0166: 3 reactions and 3 genes.
The model file names no subsystems; reactions are grouped by the subsystem or pathway that their identifiers have in BiGG, VMH, KEGG or MetaCyc, so a group may be only a fragment of its pathway.

- ATP + Deoxycytidine -> ADP + DCMP + H+ in the cytosol. Deoxycytidine kinase (EC 2.7.1.145, 2.7.1.213, 2.7.1.74), encoded by WP_010249612.1.
- ATP + Deoxyinosine -> ADP + DIMP in the cytosol. Deoxyinosine kinase, encoded by WP_010255649.1.
- ATP + 2-(Formamido)-N1-(5-phospho-D-ribosyl)acetamidine -> ADP + 5-amino-1-(5-phospho-D-ribosyl)imidazole + H+ + Phosphate in the cytosol. Phosphoribosylaminoimidazole synthetase (EC 6.3.3.1), encoded by WP_010254343.1.

Subsystem: Nucleotides and nucleic acids